Organism: Cucumis sativus L.
Source: MapMan bin assignment (PLAZA 5.0)

Genes assigned to this bin (4):
CsaV3_2G007750, CsaV3_3G013880, CsaV3_3G020560, CsaV3_6G005510

MapMan bin: Polyamine metabolism > spermidine biosynthesis > S-adenosyl methionine decarboxylase
Identifier: 8.2.1
Parent bin: Polyamine metabolism > spermidine biosynthesis
